CTP biosynthesis via salvage pathway in Bathycoccus prasinos

Class: Pyrimidine metabolism. Proteins placed by automatic annotation (unreviewed entries).

Sub-pathway: CTP from cytidine
Step 1 of 3: uridine/cytidine kinase (EC 2.7.1.48). Genes: Bathy12g00220 (K8F1X5)
  uridine + ATP = UMP + ADP + H(+) [RHEA:16825]
  cytidine + ATP = CMP + ADP + H(+) [RHEA:24674]
